L-valine degradation in Pythium oligandrum

Class: Amino-acid degradation. Proteins placed by automatic annotation (unreviewed entries).

Member: 3-hydroxyisobutyrate dehydrogenase (EC 1.1.1.31). Genes: Poli38472_000132 (A0A8K1FE33)
  3-hydroxy-2-methylpropanoate + NAD(+) = 2-methyl-3-oxopropanoate + NADH + H(+) [RHEA:17681]
